A KEGG organism pathway
Organism: Toxoplasma gondii (Eukaryotes > Protists > Alveolates > Apicomplexans)
Genes are placed on KEGG's reference pathway by orthology. The organism may not use every step.

Interactions and regulation (reference wiring, genes placed by orthology):
* TGME49_248340 binds TGME49_249530.

Genes:
* TGME49_311060 (7900271): metal-dependent phosphohydrolase HD domain-containing protein [K22544; EC 3.1.5.-]
* TGME49_258930 (7899017): peptidylprolyl isomerase [K09578; EC 5.2.1.8]
* GCN5B (7899658): histone lysine acetyltransferase GCN5-B [K06062; EC 2.3.1.48]
* GCN5A (7900091): histone lysine acetyltransferase GCN5-A [K06062; EC 2.3.1.48]
* SPT4 (7897257): transcription elongation factor SPT4 [K15171]
* TGME49_233000 (7899862): KOW motif domain-containing protein [K15172]
* TGME49_249530 (7899292): exportin 1, putative [K14290]
* TGME49_248340 (7896007): GTP-binding nuclear protein ran/tc4 [K07936]
* TGME49_248310 (7895938): SNF7 family protein [K12194]
* TGME49_315680 (7895581): vacuolar protein sorting-associated protein vps4, putative [K12196]

Name of this pathway: Viral life cycle - HIV-1 - Toxoplasma gondii
KEGG pathway tgo03250
Class: Genetic Information Processing > Information processing in viruses
